IMP biosynthesis via de novo pathway in Pseudomonas laurylsulfativorans

Class: Purine metabolism. Proteins placed by automatic annotation (unreviewed entries).

Sub-pathway: IMP from 5-formamido-1-(5-phospho-D-ribosyl)imidazole-4-carboxamide
Step 1 of 1: IMP cyclohydrolase (EC 3.5.4.10); phosphoribosylaminoimidazolecarboxamide formyltransferase (EC 2.1.2.3). Genes: purH (B0D71_25100, A0A2S3VIJ0)
  IMP + H2O = 5-formamido-1-(5-phospho-D-ribosyl)imidazole-4-carboxamide [RHEA:18445]
  (6R)-10-formyltetrahydrofolate + 5-amino-1-(5-phospho-beta-D-ribosyl)imidazole-4-carboxamide = 5-formamido-1-(5-phospho-D-ribosyl)imidazole-4-carboxamide + (6S)-5,6,7,8-tetrahydrofolate [RHEA:22192]

Sub-pathway: N(1)-(5-phospho-D-ribosyl)glycinamide from 5-phospho-alpha-D-ribose 1-diphosphate
Step 1 of 2: amidophosphoribosyltransferase (EC 2.4.2.14). Genes: purF (B0D71_12620, A0A2S3VQP7)
  5-phospho-beta-D-ribosylamine + L-glutamate + diphosphate = 5-phospho-alpha-D-ribose 1-diphosphate + L-glutamine + H2O [RHEA:14905]
Step 2 of 2: phosphoribosylamine--glycine ligase (EC 6.3.4.13). Genes: purD (B0D71_25095, A0A2S3VI22)
  5-phospho-beta-D-ribosylamine + glycine + ATP = N(1)-(5-phospho-beta-D-ribosyl)glycinamide + ADP + phosphate + H(+) [RHEA:17453]

Sub-pathway: N(2)-formyl-N(1)-(5-phospho-D-ribosyl)glycinamide from N(1)-(5-phospho-D-ribosyl)glycinamide (10-formyl THF route)
Step 1 of 1: phosphoribosylglycinamide formyltransferase 1 (EC 2.1.2.2). Genes: purN (B0D71_10845, A0A2S3VPS2)
  N(1)-(5-phospho-beta-D-ribosyl)glycinamide + (6R)-10-formyltetrahydrofolate = N(2)-formyl-N(1)-(5-phospho-beta-D-ribosyl)glycinamide + (6S)-5,6,7,8-tetrahydrofolate + H(+) [RHEA:15053]

Sub-pathway: N(2)-formyl-N(1)-(5-phospho-D-ribosyl)glycinamide from N(1)-(5-phospho-D-ribosyl)glycinamide (formate route)
Step 1 of 1: phosphoribosylglycinamide formyltransferase 2 (EC 6.3.1.21). Genes: purT (B0D71_08010, A0A2S3VSH6)
  N(1)-(5-phospho-beta-D-ribosyl)glycinamide + formate + ATP = N(2)-formyl-N(1)-(5-phospho-beta-D-ribosyl)glycinamide + ADP + phosphate + H(+) [RHEA:24829]

Sub-pathway: 5-amino-1-(5-phospho-D-ribosyl)imidazole from N(2)-formyl-N(1)-(5-phospho-D-ribosyl)glycinamide
Step 1 of 2: phosphoribosylformylglycinamidine synthase (EC 6.3.5.3). Genes: purL (B0D71_07940, A0A2S3VT36)
  N(2)-formyl-N(1)-(5-phospho-beta-D-ribosyl)glycinamide + L-glutamine + ATP + H2O = 2-formamido-N(1)-(5-O-phospho-beta-D-ribosyl)acetamidine + L-glutamate + ADP + phosphate + H(+) [RHEA:17129]
Step 2 of 2: phosphoribosylformylglycinamidine cyclo-ligase (EC 6.3.3.1). Genes: purM (B0D71_10850, A0A2S3VPR8)
  2-formamido-N(1)-(5-O-phospho-beta-D-ribosyl)acetamidine + ATP = 5-amino-1-(5-phospho-beta-D-ribosyl)imidazole + ADP + phosphate + H(+) [RHEA:23032]

Sub-pathway: 5-amino-1-(5-phospho-D-ribosyl)imidazole-4-carboxylate from 5-amino-1-(5-phospho-D-ribosyl)imidazole (N5-CAIR route)
Step 1 of 2: 5-(carboxyamino)imidazole ribonucleotide synthase (EC 6.3.4.18). Genes: purK (B0D71_17715, A0A2S3VM82)
  5-amino-1-(5-phospho-beta-D-ribosyl)imidazole + hydrogencarbonate + ATP = 5-carboxyamino-1-(5-phospho-D-ribosyl)imidazole + ADP + phosphate + 2 H(+) [RHEA:19317]
Step 2 of 2: 5-(carboxyamino)imidazole ribonucleotide mutase (EC 5.4.99.18). Genes: purE (B0D71_17720, A0A2S3VMA1)
  5-carboxyamino-1-(5-phospho-D-ribosyl)imidazole + H(+) = 5-amino-1-(5-phospho-D-ribosyl)imidazole-4-carboxylate [RHEA:13193]

Sub-pathway: 5-amino-1-(5-phospho-D-ribosyl)imidazole-4-carboxamide from 5-amino-1-(5-phospho-D-ribosyl)imidazole-4-carboxylate
Step 1 of 2: phosphoribosylaminoimidazolesuccinocarboxamide synthase (EC 6.3.2.6). Genes: purC (B0D71_09600, A0A2S3VT72)
  5-amino-1-(5-phospho-D-ribosyl)imidazole-4-carboxylate + L-aspartate + ATP = (2S)-2-[5-amino-1-(5-phospho-beta-D-ribosyl)imidazole-4-carboxamido]succinate + ADP + phosphate + 2 H(+) [RHEA:22628]
Step 2 of 2: adenylosuccinate lyase (EC 4.3.2.2). Genes: B0D71_14940 (A0A2S3VNJ2)
  (2S)-2-[5-amino-1-(5-phospho-beta-D-ribosyl)imidazole-4-carboxamido]succinate = 5-amino-1-(5-phospho-beta-D-ribosyl)imidazole-4-carboxamide + fumarate [RHEA:23920]
  N(6)-(1,2-dicarboxyethyl)-AMP = fumarate + AMP [RHEA:16853]

Sub-pathway: formate from 10-formyl-5,6,7,8-tetrahydrofolate
Step 1 of 1: formyltetrahydrofolate deformylase (EC 3.5.1.10). Genes: purU (B0D71_26880, A0A2S3VH58), purU (B0D71_22095, A0A2S3VK22), purU (B0D71_02750, A0A2S3VV03)
  (6R)-10-formyltetrahydrofolate + H2O = (6S)-5,6,7,8-tetrahydrofolate + formate + H(+) [RHEA:19833]
